A KEGG organism pathway
Organism: Scomber scombrus (Atlantic mackerel) (Eukaryotes > Animals > Fishes > other Teleostei)
The steps and any description are KEGG's general ones. This genome's genes are matched to them by orthology.

[Interactions and regulation (reference wiring, genes placed by orthology)]
  hgs binds tsg101a/133981779 [TSG101].
  ppiaa/ppiab binds tnpo3.
  tnpo3 binds cpsf6/133977456 [CPSF6_7].
  cpsf6/133977456 [CPSF6_7] binds tnpo3.
  tnpo3 binds ppiaa/ppiab.
  ran binds xpo1a/xpo1b.
  aff4 binds cdk9, 133992739 [CCNT] and mllt3/133984904 [MLLT1_3].
  cdk9 phosphorylates nelfa/nelfb/nelfcd and supt4h1.

[Genes]
  furinb (133981553): (RefSeq) furin (paired basic amino acid cleaving enzyme) b [K01349; EC 3.4.21.75]
  furina (133983150): (RefSeq) furin (paired basic amino acid cleaving enzyme) a [K01349; EC 3.4.21.75]
  cdk9 (133995357): (RefSeq) cyclin-dependent kinase 9 [K02211; EC 2.7.11.22, 2.7.11.23]
  ppiaa (133978641): (RefSeq) peptidyl-prolyl cis-trans isomerase A [K03767; EC 5.2.1.8]
  ppiab (133994996): (RefSeq) peptidylprolyl isomerase Ab (cyclophilin A) [K03767; EC 5.2.1.8]
  133983255: C-C chemokine receptor type 5 [K04180]
  133990532: C-X-C chemokine receptor type 4 [K04189]
  cxcr4b (133992859): C-X-C chemokine receptor type 4 [K04189]
  133988096: CREB-binding protein-like [K04498; EC 2.3.1.48]
  ep300b (133999110): (RefSeq) histone acetyltransferase p300 isoform X1 [K04498; EC 2.3.1.48]
  crebbpa (133999520): (RefSeq) CREB-binding protein isoform X1 [K04498; EC 2.3.1.48]
  ep300a (134003013): (RefSeq) histone acetyltransferase p300 isoform X1 [K04498; EC 2.3.1.48]
  kat2b (133996899): (RefSeq) histone acetyltransferase KAT2B [K06062; EC 2.3.1.48]
  kat2a (133999856): (RefSeq) histone acetyltransferase KAT2A [K06062; EC 2.3.1.48]
  133982934: T-cell surface glycoprotein CD4 [K06454]
  ran (133986260): GTP-binding nuclear protein Ran [K07936]
  pin1 (134001091): (RefSeq) peptidyl-prolyl cis-trans isomerase NIMA-interacting 1 [K09578; EC 5.2.1.8]
  map1aa (133977547): microtubule-associated protein 1 [K10429]
  133981942: microtubule-associated protein 1 [K10429]
  map1b (133995333): microtubule-associated protein 1 [K10429]
  134001285: microtubule-associated protein 1 [K10429]
  smarcb1a (133978545): SWI/SNF-related matrix-associated actin-dependent regulator of chromatin subfamily B member 1 [K11648]
  133995126: SWI/SNF-related matrix-associated actin-dependent regulator of chromatin subfamily B member 1 [K11648]
  ranbp2 (133993363): RANBP2-like and GRIP domain-containing protein 8 isoform X1 [K12172; EC 2.3.2.-]
  hgs (133998978): hepatocyte growth factor-regulated tyrosine kinase substrate [K12182]
  133981779: ESCRT-I complex subunit TSG101 [K12183]
  tsg101a (133982348): ESCRT-I complex subunit TSG101 [K12183]
  133999716: charged multivesicular body protein 6 [K12195]
  vps4a (133981422): vacuolar protein-sorting-associated protein 4 [K12196]
  133984313: vacuolar protein-sorting-associated protein 4 [K12196]
  vps4b (133991284): vacuolar protein-sorting-associated protein 4 [K12196]
  pdcd6ip (133996163): programmed cell death 6-interacting protein [K12200]
  xpo1a (133990264): exportin-1 [K14290]
  xpo1b (133992352): exportin-1 isoform X1 [K14290]
  nup153 (133997008): nuclear pore complex protein Nup153 isoform X1 [K14296]
  133977456: cleavage and polyadenylation specificity factor subunit 6/7 [K14398]
  cpsf6 (134004769): cleavage and polyadenylation specificity factor subunit 6/7 [K14398]
  133978121: interferon-induced GTP-binding protein Mx-like [K14754]
  supt4h1 (133994139): transcription elongation factor SPT4 [K15171]
  nelfa (134005447): negative elongation factor A [K15179]
  nelfb (133979189): negative elongation factor B [K15180]
  nelfcd (133977445): negative elongation factor C/D [K15181]
  aff4 (133993673): AF4/FMR2 family member 4 [K15185]
  133984904: YEATS domain-containing protein 1/3 [K15187]
  mllt3 (134005466): YEATS domain-containing protein 1/3 [K15187]
  133992739: LOW QUALITY PROTEIN: cyclin-T2-like [K15188]
  tnpo3 (134004245): transportin-3 isoform X1 [K15436]
  bicd1a (133981766): protein bicaudal D [K18739]
  133987167: protein bicaudal D [K18739]
  zgc:162200 (133987345): protein bicaudal D [K18739]
  134004516: protein bicaudal D [K18739]
  bicd2b (134005700): protein bicaudal D [K18739]
  133988376: deoxynucleoside triphosphate triphosphohydrolase SAMHD1-like [K22544; EC 3.1.5.-]
  psip1a (134000629): PC4 and SFRS1-interacting protein [K25057]
  serinc5 (133978673): serine incorporator 5 [K25655]
  mdfic (134004579): MyoD family inhibitor domain-containing protein [K27688]

This pathway is Viral life cycle - HIV-1 - Scomber scombrus (Atlantic mackerel).
KEGG pathway ssco03250
Class: Genetic Information Processing > Information processing in viruses
